Organism: Punica granatum
Source: MapMan bin assignment (PLAZA 5.0)

Genes assigned to this bin (1):
- PGR004G1640

MapMan bin: Chromatin organisation > nucleosome remodeling > ALC1 chromatin remodeling complex > ATPase component ALC1
Identifier: 12.4.5.1
Parent bin: Chromatin organisation > nucleosome remodeling > ALC1 chromatin remodeling complex
